Tetrahydrofolate biosynthesis in Pseudomonas vranovensis

Class: Cofactor biosynthesis. Proteins placed by automatic annotation (unreviewed entries).

Sub-pathway: 2-amino-4-hydroxy-6-hydroxymethyl-7,8-dihydropteridine diphosphate from 7,8-dihydroneopterin triphosphate
Step 3 of 4: dihydroneopterin aldolase (EC 4.1.2.25); 7,8-dihydroneopterin epimerase (EC 5.1.99.8). Genes: BHU25_07850 (A0A423DV90)
  7,8-dihydroneopterin = 6-hydroxymethyl-7,8-dihydropterin + glycolaldehyde [RHEA:10540]
  7,8-dihydroneopterin = 7,8-dihydromonapterin [RHEA:45328]

Sub-pathway: 7,8-dihydrofolate from 2-amino-4-hydroxy-6-hydroxymethyl-7,8-dihydropteridine diphosphate and 4-aminobenzoate
Step 1 of 2: dihydropteroate synthase (EC 2.5.1.15). Genes: BHU25_06290 (A0A423DWW5)
  (7,8-dihydropterin-6-yl)methyl diphosphate + 4-aminobenzoate = 7,8-dihydropteroate + diphosphate [RHEA:19949]
Step 2 of 2: tetrahydrofolate synthase (EC 6.3.2.17); dihydrofolate synthase (EC 6.3.2.12). Genes: BHU25_21025 (A0A423D514)
  (6S)-5,6,7,8-tetrahydrofolyl-(gamma-L-Glu)(n) + L-glutamate + ATP = (6S)-5,6,7,8-tetrahydrofolyl-(gamma-L-Glu)(n+1) + ADP + phosphate + H(+) [RHEA:10580]
  7,8-dihydropteroate + L-glutamate + ATP = 7,8-dihydrofolate + ADP + phosphate + H(+) [RHEA:23584]
  10-formyltetrahydrofolyl-(gamma-L-Glu)(n) + L-glutamate + ATP = 10-formyltetrahydrofolyl-(gamma-L-Glu)(n+1) + ADP + phosphate + H(+) [RHEA:51904]
  (6R)-5,10-methylenetetrahydrofolyl-(gamma-L-Glu)(n) + L-glutamate + ATP = (6R)-5,10-methylenetetrahydrofolyl-(gamma-L-Glu)(n+1) + ADP + phosphate + H(+) [RHEA:51912]

Sub-pathway: 5,6,7,8-tetrahydrofolate from 7,8-dihydrofolate
Step 1 of 1: dihydrofolate reductase (EC 1.5.1.3). Genes: BHU25_03280 (A0A423DXR1)
  (6S)-5,6,7,8-tetrahydrofolate + NADP(+) = 7,8-dihydrofolate + NADPH + H(+) [RHEA:15009]

Not placed at a step:
Other members. Genes: BHU25_07855 (A0A423DV99), BHU25_06400 (A0A423DWP6)
